# Cell wall organisation > hemicellulose > heteromannan > biosynthesis > mannan synthase activities > mannan synthase (CSLA)

Organism: Musa acuminata
Source: MapMan bin assignment (PLAZA 5.0)

Genes assigned to this bin (14):
Ma02_g22150, Ma03_g01730, Ma03_g13670, Ma05_g18900, Ma06_g04300, Ma06_g09180, Ma06_g14920, Ma07_g19410, Ma07_g22600, Ma09_g27610, Ma10_g11450, Ma10_g15510, Ma10_g18740, Ma11_g08690

Identifier: 21.2.3.1.1.1
Parent bin: Cell wall organisation > hemicellulose > heteromannan > biosynthesis > mannan synthase activities
